EMBL GEMs Thermovenabulum gondwanense R270: Nitrogen metabolism
Organism: Thermovenabulum gondwanense R270
4 reactions and 3 genes.
The model file names no subsystems; reactions are grouped by the subsystem or pathway that their identifiers have in BiGG, VMH, KEGG or MetaCyc, so a group may be only a fragment of its pathway.

1. Allantoinase, EC 3.5.2.5
   Allantoin + H2O → Allantoate + H+  (cytosol)
   Genes: WP_068747246.1 or WP_068747918.1

2. Carbamate kinase, EC 2.7.2.2
   ATP + CO2 + Ammonium ⇌ ADP + Carbamoyl phosphate + 2 H+  (cytosol)
   Genes: WP_068748197.1

3. Nitrite Reductase (Ubiquinole-8, periplasm)
   3 Ubiquinol-8 [cytosol] + 2 H+ [periplasm] + Nitrite [periplasm] → 3 Ubiquinone-8 [cytosol] + 2 H2O [periplasm] + Ammonium [periplasm]

4. Ureidoglycolate hydrolase, EC 3.5.3.19
   2 H+ + H2O + (-)-Ureidoglycolate → CO2 + Glyoxylate + 2 Ammonium  (cytosol)